Nucleotide Metabolism in Flavobacterium antarcticum DSM 19726
Subsystem of EMBL GEMs Flavobacterium antarcticum DSM 19726, a genome-scale metabolic model of Flavobacterium antarcticum DSM 19726. It holds 3 reactions and 3 genes.
The model file names no subsystems; reactions are grouped by the subsystem or pathway that their identifiers have in BiGG, VMH, KEGG or MetaCyc, so a group may be only a fragment of its pathway.

reaction | equation | compartment | EC | gene rule | PMID
ADK2: Adenylate kinase (Inorganic triphosphate) | AMP + Inorganic triphosphate <=> ADP + Diphosphate | cytosol | 2.7.4.3 | WP_026718717.1 | -
CTPS1: CTP synthase  NH3 | ATP + Ammonium + UTP => ADP + CTP + 2 H+ + Phosphate | cytosol | 6.3.4.2 | WP_022827005.1 | -
MCSNAH: 5-Methylcytosine aminohydrolase | H+ + H2O + 5-Methylcytosine <=> Ammonium + Thymine | cytosol | 3.5.4.1 | WP_022828857.1 | -

Genes: WP_026718717.1, WP_022827005.1, WP_022828857.1